# Folate biosynthesis - Nocardiopsis eucommiae
KEGG pathway nec00790
Organism: Nocardiopsis eucommiae (Prokaryotes > Bacteria > Actinomycetota > Nocardiopsis)
Genes are placed on KEGG's reference pathway by orthology. The organism may not use every step.
Class: Metabolism > Metabolism of cofactors and vitamins

Tetrahydrofolate biosynthesis, GTP => THF (module M00126, partly present)
1. GTP => Formamidopyrimidine nucleoside triphosphate. GTP + H2O <=> Formamidopyrimidine nucleoside triphosphate (R00428, EC 3.5.4.16). Catalysed by GTP cyclohydrolase IA: folE (KGD82_24555), KGD82_16155.
2. Formamidopyrimidine nucleoside triphosphate => 2,5-Diaminopyrimidine nucleoside triphosphate. Formamidopyrimidine nucleoside triphosphate + H2O <=> 2,5-Diaminopyrimidine nucleoside triphosphate + Formate (R05046, EC 3.5.4.16). Catalysed by GTP cyclohydrolase IA: folE, KGD82_16155.
3. 2,5-Diaminopyrimidine nucleoside triphosphate <=> 2,5-Diamino-6-(5'-triphosphoryl-3',4'-trihydroxy-2'-oxopentyl)-amino-4-oxopyrimidine (R05048, EC 3.5.4.16). Catalysed by GTP cyclohydrolase IA: folE, KGD82_16155.
4. 2,5-Diamino-6-(5'-triphosphoryl-3',4'-trihydroxy-2'-oxopentyl)-amino-4-oxopyrimidine => 7,8-Dihydroneopterin 3'-triphosphate. 7,8-Dihydroneopterin 3'-triphosphate + H2O <=> 2,5-Diamino-6-(5'-triphosphoryl-3',4'-trihydroxy-2'-oxopentyl)-amino-4-oxopyrimidine (R04639, EC 3.5.4.16). Catalysed by GTP cyclohydrolase IA: folE, KGD82_16155.
5. 7,8-Dihydroneopterin 3'-triphosphate => Dihydroneopterin phosphate. Reaction R04638. No gene is listed for this step.
6. Dihydroneopterin phosphate => 7,8-Dihydroneopterin. Reaction R04621. No gene is listed for this step.
- Alternative to steps 5-6: 7,8-Dihydroneopterin 3'-triphosphate => 7,8-Dihydroneopterin. 7,8-Dihydroneopterin 3'-triphosphate + 3 H2O <=> 7,8-Dihydroneopterin + 3 Orthophosphate (R04620, EC 3.1.3.1). Catalysed by alkaline phosphatase D: KGD82_13950.
7. 7,8-Dihydroneopterin => 6-(Hydroxymethyl)-7,8-dihydropterin. Reaction R03504. No gene is listed for this step.
8. 6-(Hydroxymethyl)-7,8-dihydropterin => 6-Hydroxymethyl-7,8-dihydropterin diphosphate. ATP + 6-(Hydroxymethyl)-7,8-dihydropterin <=> AMP + 6-Hydroxymethyl-7,8-dihydropterin diphosphate (R03503, EC 2.7.6.3). Catalysed by 2-amino-4-hydroxy-6-hydroxymethyldihydropteridine diphosphokinase: folK (KGD82_24535).
9. From the product of step 7: 6-(Hydroxymethyl)-7,8-dihydropterin => Dihydropteroate. 6-(Hydroxymethyl)-7,8-dihydropterin + 4-Aminobenzoate <=> Dihydropteroate + H2O (R03066, EC 2.5.1.15). Catalysed by dihydropteroate synthase: folP (KGD82_24550).
10. From the product of step 8: 6-Hydroxymethyl-7,8-dihydropterin diphosphate => Dihydropteroate. 6-Hydroxymethyl-7,8-dihydropterin diphosphate + 4-Aminobenzoate <=> Diphosphate + Dihydropteroate (R03067, EC 2.5.1.15). Catalysed by dihydropteroate synthase: folP.
11. Dihydropteroate => Dihydrofolate. ATP + Dihydropteroate + L-Glutamate <=> ADP + Orthophosphate + Dihydrofolate (R02237, EC 6.3.2.12, 6.3.2.17). Catalysed by dihydrofolate synthase / folylpolyglutamate synthase: KGD82_06510.
12. Dihydrofolate <=> Tetrahydrofolate. Reaction R00936 or R00939. No gene is listed for this step.

Molybdenum cofactor biosynthesis, GTP => molybdenum cofactor (module M00880, partly present)
1. GTP => (8S)-3',8-Cyclo-7,8-dihydroguanosine 5'-triphosphate. GTP + S-Adenosyl-L-methionine + Reduced acceptor <=> (8S)-3',8-Cyclo-7,8-dihydroguanosine 5'-triphosphate + 5'-Deoxyadenosine + L-Methionine + Acceptor (R09394, EC 4.1.99.22). Catalysed by GTP 3',8-cyclase: moaA (KGD82_17280).
2. (8S)-3',8-Cyclo-7,8-dihydroguanosine 5'-triphosphate => Precursor Z. (8S)-3',8-Cyclo-7,8-dihydroguanosine 5'-triphosphate + H2O <=> Precursor Z + Diphosphate (R11372, EC 4.6.1.17). Catalysed by cyclic pyranopterin monophosphate synthase: moaC (KGD82_03120).
3. Precursor Z => Molybdopterin. Precursor Z + 2 Thiocarboxy-[sulfur-carrier protein] <=> Molybdopterin + 2 Sulfur-carrier protein (R09395, EC 2.8.1.12). Catalysed by molybdopterin synthase catalytic subunit: KGD82_04455.
4. Molybdopterin => Adenylated molybdopterin. Reaction R09726. No gene is listed for this step.
5. Adenylated molybdopterin => Molybdoenzyme molybdenum cofactor. Adenylated molybdopterin + Molybdate <=> Molybdoenzyme molybdenum cofactor + AMP + H2O (R09735, EC 2.10.1.1). Catalysed by molybdopterin molybdotransferase: KGD82_03115, KGD82_07670.

Further reactions
- GTP => 2,5-Diamino-6-(5-phospho-D-ribosylamino)pyrimidin-4(3H)-one. GTP + 4 H2O <=> Formate + 2,5-Diamino-6-(5-phospho-D-ribosylamino)pyrimidin-4(3H)-one + 2 Orthophosphate (R00425, EC 3.5.4.25). Catalysed by 3,4-dihydroxy 2-butanone 4-phosphate synthase / GTP cyclohydrolase II: KGD82_18660, KGD82_12320.
- Tetrahydrofolate <=> THF-L-glutamate. ATP + Tetrahydrofolate + L-Glutamate <=> ADP + Orthophosphate + THF-L-glutamate (R00942, EC 6.3.2.17). Catalysed by dihydrofolate synthase / folylpolyglutamate synthase: KGD82_06510.
- 4a-Hydroxytetrahydrobiopterin => Dihydrobiopterin. 4a-Hydroxytetrahydrobiopterin <=> Dihydrobiopterin + H2O (R04734, EC 4.2.1.96). Catalysed by 4a-hydroxytetrahydrobiopterin dehydratase: KGD82_14270.
- THF-polyglutamate <=> THF-polyglutamate. ATP + THF-polyglutamate(n) + L-Glutamate <=> ADP + Orthophosphate + THF-polyglutamate(n+1) (R04241, EC 6.3.2.17). Catalysed by dihydrofolate synthase / folylpolyglutamate synthase: KGD82_06510.

Compounds on the reference map, across all species
GTP; Tetrahydrofolate; 5-Phospho-alpha-D-ribose 1-diphosphate; 4-Hydroxybenzoate; Chorismate; Glycolaldehyde; Dihydrobiopterin; Tetrahydrobiopterin; Dihydrofolate; Folate; 4-Aminobenzoate; Sepiapterin; Dihydropteroate; 5,6,7,8-Tetrahydromethanopterin; 6-(Hydroxymethyl)-7,8-dihydropterin; 2,5-Diamino-6-(5-phospho-D-ribosylamino)pyrimidin-4(3H)-one; Pyrimidodiazepine; 7,8-Dihydrobiopterin; THF-polyglutamate; 6-Pyruvoyltetrahydropterin; 6-Lactoyl-5,6,7,8-tetrahydropterin; 6-Hydroxymethyl-7,8-dihydropterin diphosphate; 7,8-Dihydroneopterin; 7,8-Dihydroneopterin 3'-triphosphate; Formamidopyrimidine nucleoside triphosphate; 2,5-Diaminopyrimidine nucleoside triphosphate; Molybdopterin; Dihydroneopterin phosphate; Neopterin; 7,8-Dihydromethanopterin; 2,5-Diamino-6-(5'-triphosphoryl-3',4'-trihydroxy-2'-oxopentyl)-amino-4-oxopyrimidine; Biopterin; THF-L-glutamate; 4-Amino-4-deoxychorismate; 4a-Hydroxytetrahydrobiopterin; 7-Cyano-7-carbaguanine; 7-Aminomethyl-7-carbaguanine; Molybdoenzyme molybdenum cofactor; Precursor Z; Tetrahydrosarcinapterin; Adenylated molybdopterin; Guanylyl molybdenum cofactor; 6-Carboxy-5,6,7,8-tetrahydropterin; 7-Carboxy-7-carbaguanine; L-threo-Tetrahydrobiopterin; 4-(beta-D-Ribofuranosyl)aniline 5'-phosphate; N-[(7,8-Dihydropterin-6-yl)methyl]-4-(beta-D-ribofuranosyl)aniline 5'-phosphate; 7,8-Dihydroneopterin 2'-phosphate; 7,8-Dihydroneopterin 2',3'-cyclic phosphate; 5,6,7,8-Tetrahydromonapterin; 7,8-Dihydromonapterin; 7,8-Dihydroxanthopterin; 7,8-Dihydromonapterin 3'-triphosphate; 4-(beta-D-Ribofuranosyl)phenol 5'-phosphate; (8S)-3',8-Cyclo-7,8-dihydroguanosine 5'-triphosphate; Cytidylyl molybdenum cofactor; Thio-molybdenum cofactor; 6-(1'-Hydroxy-2'-oxopropyl)-tetrahydropterin

Related pathways
- Purine metabolism; Benzoate degradation; Phenylalanine, tyrosine and tryptophan biosynthesis; One carbon pool by folate; Methane metabolism
